Fatty acid metabolism in Chara braunii

Class: Lipid metabolism. Proteins placed by automatic annotation (unreviewed entries).

Other members. Genes: CBR_g30523 (A0A388LCU7)
